Threonine and Lysine Metabolism in Psychromonas arctica DSM 14288
Subsystem of EMBL GEMs Psychromonas arctica DSM 14288, a genome-scale metabolic model of Psychromonas arctica DSM 14288. It holds 13 reactions and 17 genes.
The model file names no subsystems; reactions are grouped by the subsystem or pathway that their identifiers have in BiGG, VMH, KEGG or MetaCyc, so a group may be only a fragment of its pathway.

reaction | equation | compartment | EC | gene rule | PMID
ASPK: Aspartate kinase | L-Aspartate + ATP ⇌ 4-Phospho-L-aspartate + ADP | cytosol | 2.7.2.4 | WP_028869148.1 or WP_028869662.1 | -
ASAD: Aspartate-semialdehyde dehydrogenase | L-Aspartate 4-semialdehyde + Nicotinamide adenine dinucleotide phosphate + Phosphate ⇌ 4-Phospho-L-aspartate + H+ + Nicotinamide adenine dinucleotide phosphate - reduced | cytosol | 1.2.1.11 | WP_028868468.1 or WP_028870127.1 | -
ATHRDHr: L-allo-threonine dehydrogenase | L-Allo-threonine + Nicotinamide adenine dinucleotide phosphate ⇌ L-2-Amino-3-oxobutanoate + H+ + Nicotinamide adenine dinucleotide phosphate - reduced | cytosol | 1.1.1.381 | WP_028868237.1 or WP_037071234.1 | -
HSDy: Homoserine dehydrogenase (NADPH) | L-Homoserine + Nicotinamide adenine dinucleotide phosphate ⇌ L-Aspartate 4-semialdehyde + H+ + Nicotinamide adenine dinucleotide phosphate - reduced | cytosol | 1.1.1.3 | WP_028869662.1 | -
DHDPS: Dihydrodipicolinate synthase | L-Aspartate 4-semialdehyde + Pyruvate → 2,3-Dihydrodipicolinate + H+ + 2 H2O | cytosol | - | WP_028868323.1 or WP_028870161.1 | -
DHDPRy: Dihydrodipicolinate reductase (NADPH) | 2,3-Dihydrodipicolinate + H+ + Nicotinamide adenine dinucleotide phosphate - reduced → Nicotinamide adenine dinucleotide phosphate + 2,3,4,5-Tetrahydrodipicolinate | cytosol | 1.3.1.26 | WP_028868154.1 | -
THDPS: Tetrahydrodipicolinate succinylase | H2O + Succinyl-CoA + 2,3,4,5-Tetrahydrodipicolinate → Coenzyme A + N-Succinyl-2-L-amino-6-oxoheptanedioate | cytosol | 2.3.1.117 | WP_028869962.1 | -
SDPTA: Succinyldiaminopimelate transaminase | 2-Oxoglutarate + N-Succinyl-LL-2,6-diaminoheptanedioate ⇌ L-Glutamate + N-Succinyl-2-L-amino-6-oxoheptanedioate | cytosol | 2.6.1.17 | WP_028868212.1 or WP_028869399.1 | -
HSK: Homoserine kinase | ATP + L-Homoserine → ADP + H+ + O-Phospho-L-homoserine | cytosol | 2.7.1.39 | WP_028869663.1 | -
THRS: Threonine synthase | H2O + O-Phospho-L-homoserine → Phosphate + L-Threonine | cytosol | 4.2.3.1 | WP_028869664.1 | -
SDPDS: Succinyl-diaminopimelate desuccinylase | H2O + N-Succinyl-LL-2,6-diaminoheptanedioate → LL-2,6-Diaminoheptanedioate + Succinate | cytosol | 3.5.1.18 | WP_028867126.1 | -
DAPE: Diaminopimelate epimerase | LL-2,6-Diaminoheptanedioate ⇌ Meso-2,6-Diaminoheptanedioate | cytosol | 5.1.1.7 | WP_028869442.1 | -
DAPDC: Diaminopimelate decarboxylase | Meso-2,6-Diaminoheptanedioate + H+ → CO2 + L-Lysine | cytosol | 4.1.1.20 | WP_028869443.1 | -

Genes: WP_028868468.1, WP_028870127.1, WP_028869148.1, WP_028869662.1, WP_028868237.1, WP_037071234.1, WP_028869443.1, WP_028869442.1, WP_028868154.1, WP_028868323.1, WP_028870161.1, WP_028869663.1, WP_028867126.1, WP_028868212.1, WP_028869399.1, WP_028869962.1, WP_028869664.1